# synovial sarcoma

Organism: Mus musculus
Source: Rat Genome Database disease ontology annotations
Evidence codes: ISO sequence orthology

A synovium cancer which develops in the synovial membrane of the joints.

Genes annotated directly (11):
- Trp53 (transformation related protein 53): ISO from ClinVar PMID:10526004
- Cdkn1c (cyclin dependent kinase inhibitor 1C): ISO from ClinVar PMID:21447370
- Ssxb5 (SSX member B5): ISO from OMIM; ISO from ClinVar PMID:25741868; ISO from CTD PMID:27572315
- Bcl2 (B cell leukemia/lymphoma 2): ISO from CTD PMID:16450387
- Ss18 (SS18, subunit of BAF chromatin remodeling complex): ISO from CTD PMID:27572315; ISO PMID:7951320
- Vim (vimentin): ISO from CTD PMID:15043115
- Chek2 (checkpoint kinase 2): ISO from ClinVar
- Ssxb15 (SSX member B15): ISO from CTD PMID:9428816
- Shcbp1 (Shc SH2-domain binding protein 1): ISO from CTD PMID:27572315
- Smarcb1 (SWI/SNF related BAF chromatin remodeling complex subunit B1): ISO PMID:26520417
- Apc (APC, WNT signaling pathway regulator): ISO from ClinVar PMID:27993330

Identifier: DOID:5485
Synonyms: synovial sarcomas; Synovioma; synoviomas
Parent terms: is a sarcoma; is a synovium cancer; is a Connective Tissue Neoplasms
